Organism: Davidia involucrata
Source: MapMan bin assignment (PLAZA 5.0)

Serine O-alpha-galactosyltransferase (1):
Dinv33391

Beta-1,2-arabinosyltransferase (3):
Dinv23549, Dinv36056, Dinv39396

MapMan bin: Cell wall organisation > cell wall proteins > hydroxyproline-rich glycoprotein activities > extensin activities > extensin glycosylation
Identifier: 21.4.1.3.3
Parent bin: Cell wall organisation > cell wall proteins > hydroxyproline-rich glycoprotein activities > extensin activities
Child terms with annotated genes: Cell wall organisation > cell wall proteins > hydroxyproline-rich glycoprotein activities > extensin activities > extensin glycosylation > extensin serine O-alpha-galactosyltransferase (1); Cell wall organisation > cell wall proteins > hydroxyproline-rich glycoprotein activities > extensin activities > extensin glycosylation > extensin beta-1,2-arabinosyltransferase (3)
